AGORA2 Collinsella aerofaciens ERR1203940: Thiamine metabolism
Organism: Collinsella aerofaciens ERR1203940
8 reactions and 7 genes.

1. 4-amino-5-hydroxymethyl-2-methylpyrimidine synthetase (AHMMPS)
   5-amino-1-(5-phospho-D-ribosyl)imidazole + H2O -> 4-Amino-5-hydroxymethyl-2-methylpyrimidine + glycolaldehyde + 0.5 O2 + phosphate  (cytosol)
   Genes: ERR1203940.contigs.RAST.CDS.255
   MetaNetX MNXR80464

2. hydroxymethylpyrimidine kinase (ATP) (HMPK1), EC 2.7.1.49
   4-Amino-5-hydroxymethyl-2-methylpyrimidine + ATP -> 4-Amino-2-methyl-5-phosphomethylpyrimidine + ADP + H+  (cytosol)
   Genes: ERR1203940.contigs.RAST.CDS.254
   MetaNetX MNXR2985

3. phosphomethylpyrimidine kinase (PMPK), EC 2.7.4.7
   4-Amino-2-methyl-5-phosphomethylpyrimidine + ATP -> 2-Methyl-4-amino-5-hydroxymethylpyrimidine diphosphate + ADP  (cytosol)
   Genes: ERR1203940.contigs.RAST.CDS.254
   MetaNetX MNXR69768

4. thiamine-phosphate diphosphorylase (TMPPP), EC 2.5.1.3
   2-Methyl-4-amino-5-hydroxymethylpyrimidine diphosphate + 4-Methyl-5-(2-phosphoethyl)-thiazole + H+ -> Diphosphate + Thiamin monophosphate  (cytosol)
   Genes: ERR1203940.contigs.RAST.CDS.1085
   MetaNetX MNXR55960

5. 4-amino-2-methyl-5-phosphomethylpyrimidine synthetase (AMPMS2)
   5-amino-1-(5-phospho-D-ribosyl)imidazole + H2O + NAD+ -> 4-Amino-2-methyl-5-phosphomethylpyrimidine + 2 Formate + 3 H+ + NADH  (cytosol)
   MetaNetX MNXR68362

6. hydroxyethylthiazole kinase (HETZK), EC 2.7.1.50
   4-Methyl-5-(2-hydroxyethyl)-thiazole + ATP -> 4-Methyl-5-(2-phosphoethyl)-thiazole + ADP + H+  (cytosol)
   Genes: ERR1203940.contigs.RAST.CDS.1087
   MetaNetX MNXR2946

7. thiazole phosphate synthesis (THZPSN)
   ATP + L-cysteine + 1-deoxy-D-xylulose 5-phosphate + L-tyrosine -> 4-Hydroxy-benzyl alcohol + 4-Methyl-5-(2-phosphoethyl)-thiazole + L-alanine + AMP + CO2 + H2O + H+ + Diphosphate  (cytosol)
   Genes: unknown genes and (ERR1203940.contigs.RAST.CDS.927 or ERR1203940.contigs.RAST.CDS.1196) and unknown genes
   MetaNetX MNXR69971

8. Thiamin Pyrophosphokinase (Ec 2.7.6.2) (TMDPK)
   ATP + Thiamin -> AMP + H+ + Thiamine diphosphate  (cytosol)
   Genes: ERR1203940.contigs.RAST.CDS.320
   KEGG R00619; MetaNetX MNXR104886